Pathway: Histidine metabolism - Pseudomonas kurunegalensis
KEGG pathway pkk00340
Organism: Pseudomonas kurunegalensis (Prokaryotes > Bacteria > other Gammaproteobacteria > Pseudomonas)
Genes are placed on KEGG's reference pathway by orthology. The organism may not use every step.
Class: Metabolism > Amino acid metabolism

Histidine biosynthesis, PRPP => histidine (module M00026, complete in this genome)
1. 5-Phospho-alpha-D-ribose 1-diphosphate <=> 1-(5-Phospho-D-ribosyl)-ATP. 1-(5-Phospho-D-ribosyl)-ATP + Diphosphate <=> ATP + 5-Phospho-alpha-D-ribose 1-diphosphate (R01071, EC 2.4.2.17). Catalysed by ATP phosphoribosyltransferase: hisG (QQ992_05095); ATP phosphoribosyltransferase regulatory subunit: QQ992_25395.
2. 1-(5-Phospho-D-ribosyl)-ATP => Phosphoribosyl-AMP. 1-(5-Phospho-D-ribosyl)-ATP + H2O <=> Phosphoribosyl-AMP + Diphosphate (R04035, EC 3.6.1.31). Catalysed by phosphoribosyl-ATP pyrophosphohydrolase: QQ992_26020.
3. Phosphoribosyl-AMP => 5-(5-Phospho-D-ribosylaminoformimino)-1-(5-phosphoribosyl)-imidazole-4-carboxamide. Phosphoribosyl-AMP + H2O <=> 5-(5-Phospho-D-ribosylaminoformimino)-1-(5-phosphoribosyl)-imidazole-4-carboxamide (R04037, EC 3.5.4.19). Catalysed by phosphoribosyl-AMP cyclohydrolase: hisI (QQ992_26015).
4. 5-(5-Phospho-D-ribosylaminoformimino)-1-(5-phosphoribosyl)-imidazole-4-carboxamide <=> N-(5'-Phospho-D-1'-ribulosylformimino)-5-amino-1-(5''-phospho-D-ribosyl)-4-imidazolecarboxamide (R04640, EC 5.3.1.16). Catalysed by phosphoribosylformimino-5-aminoimidazole carboxamide ribotide isomerase: hisA (QQ992_01415).
5. N-(5'-Phospho-D-1'-ribulosylformimino)-5-amino-1-(5''-phospho-D-ribosyl)-4-imidazolecarboxamide => D-erythro-1-(Imidazol-4-yl)glycerol 3-phosphate. N-(5'-Phospho-D-1'-ribulosylformimino)-5-amino-1-(5''-phospho-D-ribosyl)-4-imidazolecarboxamide + L-Glutamine <=> D-erythro-1-(Imidazol-4-yl)glycerol 3-phosphate + 1-(5'-Phosphoribosyl)-5-amino-4-imidazolecarboxamide + L-Glutamate (R04558, EC 4.3.2.10). Catalysed by imidazole glycerol-phosphate synthase subunit HisF: hisF (QQ992_01420); imidazole glycerol-phosphate synthase subunit HisH: hisH (QQ992_01405).
6. D-erythro-1-(Imidazol-4-yl)glycerol 3-phosphate => 3-(Imidazol-4-yl)-2-oxopropyl phosphate. D-erythro-1-(Imidazol-4-yl)glycerol 3-phosphate <=> 3-(Imidazol-4-yl)-2-oxopropyl phosphate + H2O (R03457, EC 4.2.1.19). Catalysed by imidazoleglycerol-phosphate dehydratase: hisB (QQ992_01400).
7. 3-(Imidazol-4-yl)-2-oxopropyl phosphate <=> L-Histidinol phosphate. L-Histidinol phosphate + 2-Oxoglutarate <=> 3-(Imidazol-4-yl)-2-oxopropyl phosphate + L-Glutamate (R03243, EC 2.6.1.9). Catalysed by histidinol-phosphate aminotransferase: hisC (QQ992_05105), QQ992_19455.
8. L-Histidinol phosphate => L-Histidinol. L-Histidinol phosphate + H2O <=> L-Histidinol + Orthophosphate (R03013, EC 3.1.3.15). Catalysed by histidinol-phosphatase: hisN (QQ992_13280); histidinol-phosphatase: QQ992_06655, QQ992_26725.
9. L-Histidinol => L-Histidinal. L-Histidinol + NAD+ <=> L-Histidinal + NADH + H+ (R03012, EC 1.1.1.23). Catalysed by histidinol dehydrogenase: hisD (QQ992_05100).
10. L-Histidinal => L-Histidine. L-Histidinal + H2O + NAD+ <=> L-Histidine + NADH + H+ (R01163, EC 1.1.1.23). Catalysed by histidinol dehydrogenase: hisD.

Histidine degradation, histidine => N-formiminoglutamate => glutamate (module M00045, complete in this genome)
1. L-Histidine => Urocanate. L-Histidine <=> Urocanate + Ammonia (R01168, EC 4.3.1.3). Catalysed by histidine ammonia-lyase: hutH (QQ992_14715), hutH (QQ992_26110).
2. Urocanate => 4-Imidazolone-5-propanoate. 4-Imidazolone-5-propanoate <=> Urocanate + H2O (R02914, EC 4.2.1.49). Catalysed by urocanate hydratase: hutU (QQ992_26115).
3. 4-Imidazolone-5-propanoate => N-Formimino-L-glutamate. 4-Imidazolone-5-propanoate + H2O <=> N-Formimino-L-glutamate (R02288, EC 3.5.2.7). Catalysed by imidazolonepropionase: hutI (QQ992_26100).
4. N-Formimino-L-glutamate => N-Formyl-L-glutamate. N-Formimino-L-glutamate + H2O <=> N-Formyl-L-glutamate + Ammonia (R02286, EC 3.5.3.13). Catalysed by formimidoylglutamate deiminase: QQ992_26130.
5. N-Formyl-L-glutamate => L-Glutamate. N-Formyl-L-glutamate + H2O <=> Formate + L-Glutamate (R00525, EC 3.5.1.68). Catalysed by N-formylglutamate deformylase: hutG (QQ992_26095).

Further reactions
- L-Glutamate + L-Cysteine => gamma-L-Glutamyl-L-cysteine. ATP + L-Glutamate + L-Cysteine <=> ADP + Orthophosphate + gamma-L-Glutamyl-L-cysteine (R00894, EC 6.3.2.2). Catalysed by glutamate---cysteine ligase: gshA (QQ992_01090).
- Imidazole-4-acetaldehyde => Imidazole-4-acetate. Imidazole-4-acetaldehyde + NAD+ + H2O <=> Imidazole-4-acetate + NADH + H+ (R04065, EC 1.2.1.3). Catalysed by aldehyde dehydrogenase (NAD+): QQ992_12685.
- N-Methylhistamine => Methylimidazole acetaldehyde. N-Methylhistamine + H2O + Oxygen <=> Methylimidazole acetaldehyde + Ammonia + Hydrogen peroxide (R04674, EC 1.4.3.4). Catalysed by monoamine oxidase: QQ992_15045, QQ992_25855.

Modules complete in this genome
- Histidine biosynthesis, PRPP => histidine (M00026)
- Histidine degradation, histidine => N-formiminoglutamate => glutamate (M00045)
